Organism: Mimulus guttatus
Source: MguttatusCyc enzyme list, placed on PMN pathways by enzyme name (computationally predicted pathway/genome database)

Reaction steps:
1. 5 H+ [in] + NADH [in] + a ubiquinone <=> 4 H+ [out] + NAD+ [in] + a ubiquinol (EC 7.1.1.2; location: inner membrane (sensu Gram-negative Bacteria))
   enzyme: NADH:ubiquinone oxidoreductase (H+-transporting), encoded by Migut.D01249, Migut.L00210, Migut.D02475, Migut.L02050, Migut.D01524, Migut.L00209, Migut.D01251, Migut.L00571, Migut.D01499, Migut.L00682, Migut.D00483, Migut.D01385, Migut.L00218, Migut.D01254, Migut.D01255, Migut.D01384, Migut.K00065, Migut.I00347, Migut.K01179, Migut.K00926, Migut.O00848, Migut.E00944, Migut.E00031, Migut.A00145, Migut.E00018, Migut.O00324, Migut.N02487, Migut.J00829, Migut.M02030, Migut.M01676, Migut.M00197, Migut.J00609, Migut.J01795, Migut.J01211, Migut.H00342, Migut.G00897, Migut.N01239, Migut.H01824, Migut.N01855, Migut.H02532, Migut.C00396, Migut.H02232, Migut.N01849, Migut.I00546, Migut.F00100, Migut.D00371, Migut.D01404, Migut.D01376, Migut.D01428, Migut.F00865, Migut.F01235, Migut.D01322, Migut.D01386, Migut.F01081, Migut.D01250, Migut.D00213, Migut.F01470, Migut.D01355, Migut.D01520, Migut.L00398, Migut.D01210
   enzyme: NADH:ubiquinone oxidoreductase, encoded by Migut.L00271, Migut.L00582, Migut.D02393, Migut.M00333, Migut.M01194, Migut.N02462, Migut.M00332, Migut.H01516, Migut.D02370, Migut.F00846
2. 2 ubiquinol + dioxygen [in] => 2 ubiquinone + 2 H2O [in] (EC 1.10.3.11)
   enzyme: ubiquinol:oxygen oxidoreductase, encoded by Migut.M01360, Migut.E01358, Migut.J01127, Migut.N01067
3. a ubiquinone + succinate [in] => a ubiquinol + fumarate [in] (EC 1.3.5.1; location: inner membrane (sensu Gram-negative Bacteria))
   enzyme: succinate:quinone oxidoreductase, encoded by Migut.D01788

Genes (76): Migut.D01249, Migut.L00271, Migut.L00210, Migut.D02475, Migut.L02050, Migut.D01524, Migut.L00209, Migut.L00582, Migut.D01251, Migut.D02393, Migut.L00571, Migut.D01499, Migut.L00682, Migut.D00483, Migut.D01385, Migut.L00218, Migut.D01254, Migut.D01255, Migut.D01384, Migut.K00065, Migut.I00347, Migut.K01179, Migut.K00926, Migut.O00848, Migut.E00944, Migut.E00031, Migut.A00145, Migut.E00018, Migut.O00324, Migut.N02487, Migut.J00829, Migut.M00333, Migut.M01194, Migut.N02462, Migut.M02030, Migut.M01676, Migut.M00197, Migut.M00332, Migut.J00609, Migut.H01516, Migut.J01795, Migut.J01211, Migut.H00342, Migut.G00897, Migut.N01239, Migut.H01824, Migut.N01855, Migut.H02532, Migut.C00396, Migut.H02232, Migut.N01849, Migut.I00546, Migut.D02370, Migut.F00100, Migut.D00371, Migut.D01404, Migut.D01376, Migut.D01428, Migut.F00865, Migut.F01235, Migut.D01322, Migut.D01386, Migut.F01081, Migut.D01250, Migut.D00213, Migut.F01470, Migut.D01355, Migut.D01520, Migut.F00846, Migut.L00398, Migut.D01210, Migut.M01360, Migut.E01358, Migut.J01127, Migut.N01067, Migut.D01788

The pathway described above is: aerobic respiration III (alternative oxidase pathway)

Identifier: PWY-4302
Synonyms: aerobic respiration -- electron donor III; alternative oxidase pathway
Pathway class: Aerobic Respiration; Electron Transfer Chains
Evidence in the reference record: computational

Summary (from the reference record of this pathway):
The alternative terminal oxidase pathway is found in the mitochondrial respiratory chain of plants (also known as the electron transport chain, or ETC), as well as some fungi and protists [PMID 9349280, 9426242, 12228600, 10981696, 11405094], but is absent from animal mitochondria. Unlike the cytochrome respiratory pathway (see aerobic respiration I (cytochrome c)), the alternative pathway is not coupled to synthesis of ATP and is not inhibited by cyanide. It is however inhibited by substituted hydroxamic acids such as salicylhydroxamic acid (SHAM) and n-propyl-gallate. Alternative oxidase (AOX) activity was first described as oxygen consumption in the presence of cyanide from the study of lily pollen and was later found in high levels in the thermogenic inflorescences of the unusual group of plants belonging to the family Araceae. In this family AOX allows rapid, uncoupled respiration, leading to a characteristic heating of the inflorescence. This process, also known as thermogenesis, uses the heat produced during flowering to volatize a compound that attracts pollinating insects. In other, more typical plant species, AOX activity has been proposed to be involved in response to oxidative stress. There, AOX would be used to minimize the formation of reactive oxygen species by preventing the overreduction of the ETC. The pathway has drawn special interest as a target for anti-parasite therapeutics since it was shown to play a key role in the respiration of the trypanosome, better known as the causative agent of African sleeping sickness [PMID 7581322]. The alternative pathway branches from the cytochrome pathway in the inner mitochondrial membrane at the ubiquinone pool and passes electrons to a single terminal oxidase, the alternative oxidase. This protein reduces molecular oxygen to water in a single four-electron transfer step. The electron transport through the alternative oxidase from ubiquinone to water does not contribute to the transmembrane potential and wastes two of the three coupling sites that are part of the cytochrome pathway. Some energy production is nevertheless achieved through the phosphorylating potential of NADH dehydrogenase (complex I) [PMID 15012279]. Note: The existence of this pathway in poplar has been computationally predicted. A preliminary review by a curator, based on various criteria, indicates that the pathway might be relevant in poplar. Nevertheless, the existence of this pathway in poplar has not been experimentally verified. For more information on the pathway please refer to the corresponding PlantCyc pathway linked to this page.
